Sulfur metabolism - Thermoanaerobacter pseudethanolicus
KEGG pathway tpd00920
Organism: Thermoanaerobacter pseudethanolicus (Prokaryotes > Bacteria > Clostridia > Thermoanaerobacter)
Derived from the reference map by orthology, which does not show that the pathway is active here.
Class: Metabolism > Energy metabolism

[Cysteine biosynthesis, serine => cysteine (module M00021, complete in this genome)]
1) L-Serine => O-Acetyl-L-serine. L-Serine + Acetyl-CoA <=> O-Acetyl-L-serine + CoA (R00586, EC 2.3.1.30). Catalysed by serine O-acetyltransferase: Teth39_0352.
2) O-Acetyl-L-serine + Hydrogen sulfide => L-Cysteine. O-Acetyl-L-serine + Hydrogen sulfide <=> L-Cysteine + Acetate (R00897, EC 2.5.1.47). Catalysed by cysteine synthase: Teth39_0279, Teth39_1008.

[Further reactions]
- Sulfite <=> Hydrogen sulfide. Hydrogen sulfide + 3 NADP+ + 3 H2O <=> Sulfite + 3 NADPH + 3 H+ (R00858, EC 1.8.1.2). Catalysed by anaerobic sulfite reductase subunit C: Teth39_1915; anaerobic sulfite reductase subunit A: Teth39_1917; anaerobic sulfite reductase subunit B: Teth39_1916.
- 3'-Phosphoadenylyl sulfate => Adenylyl sulfate. 3'-Phosphoadenylyl sulfate + H2O <=> Adenylyl sulfate + Orthophosphate (R00508, EC 3.1.3.7). Catalysed by bifunctional oligoribonuclease and PAP phosphatase NrnA: Teth39_1207.
- Sulfite <=> Hydrogen sulfide. Sulfite + 3 NADH + 3 H+ <=> Hydrogen sulfide + 3 NAD+ + 3 H2O (R10146). Catalysed by anaerobic sulfite reductase subunit C: Teth39_1915; anaerobic sulfite reductase subunit A: Teth39_1917; anaerobic sulfite reductase subunit B: Teth39_1916.
- L-Homoserine => O-Succinyl-L-homoserine. Succinyl-CoA + L-Homoserine <=> CoA + O-Succinyl-L-homoserine (R01777, EC 2.3.1.46). Catalysed by homoserine O-acetyltransferase/O-succinyltransferase: Teth39_0502.

[Modules complete in this genome]
- Cysteine biosynthesis, serine => cysteine (M00021)
